Arginine biosynthesis in Collimonas fungivorans Ter331

Genome GCF_000221045.1 (Betaproteobacteria); 12 of 12 orthologous groups present.

- ArgA, N-acetylglutamate synthase (COG1246; EC 2.3.1.1): CFU_RS01300 (WP_041742899.1, 160 aa), CFU_RS03560 (WP_014004681.1, 155 aa), CFU_RS15325 (WP_041743556.1, 436 aa), CFU_RS18105 (WP_014007456.1, 159 aa)
- ArgJ, Glutamate N-acetyltransferase (ornithine transacetylase) (COG1364; EC 2.3.1.1;EC 2.3.1.35): CFU_RS20460 (WP_014007905.1, 412 aa)
- ArgB, N-acetylglutamate kinase (COG0548; EC 2.7.2.8): CFU_RS15325 (WP_041743556.1, 436 aa), CFU_RS21860 (WP_014008176.1, 300 aa)
- ArgC, N-acetyl-gamma-glutamylphosphate reductase (COG0002; EC 1.2.1.38): CFU_RS20635 (WP_041742564.1, 345 aa)
- ArgD, Acetylornithine aminotransferase (COG0160; EC 2.6.1.11): CFU_RS22790 (WP_014008354.1, 440 aa)
- ArgD, Acetylornithine aminotransferase (COG4992; EC 2.6.1.11;EC 2.6.1.17): CFU_RS18480 (WP_041743666.1, 402 aa), CFU_RS21525 (WP_014008111.1, 412 aa)
- ArgE, Acetylornithine deacetylase (COG0624; EC 3.5.1.16): CFU_RS06635 (WP_041741413.1, 382 aa), CFU_RS07120 (WP_050808728.1, 419 aa), CFU_RS13725 (WP_014006640.1, 484 aa), CFU_RS15605 (WP_014006999.1, 415 aa), CFU_RS17230 (WP_014007311.1, 469 aa), CFU_RS17975 (WP_041742330.1, 586 aa), CFU_RS19950 (WP_041742522.1, 517 aa), CFU_RS20790 (WP_014007971.1, 395 aa), CFU_RS22000 (WP_041742693.1, 412 aa)
- CarA, Carbamoylphosphate synthase small subunit (COG0505; EC 6.3.5.5): CFU_RS12910 (WP_014006483.1, 392 aa)
- CarB, Carbamoylphosphate synthase large subunit (COG0458; EC 6.3.5.5): CFU_RS12905 (WP_014006482.1, 1073 aa)
- ArgF, Ornithine carbamoyltransferase (COG0078; EC 2.1.3.3): CFU_RS16680 (WP_014007208.1, 305 aa)
- ArgG, Argininosuccinate synthase (COG0137; EC 6.3.4.5): CFU_RS14630 (WP_041742110.1, 412 aa), CFU_RS16685 (WP_014007209.1, 443 aa)
- ArgH, Argininosuccinate lyase (COG0165; EC 4.3.2.1): CFU_RS15155 (WP_014006914.1, 464 aa)
